Organism: Segatella oris C735. Proteins placed by automatic annotation (unreviewed entries).

Member: aldose 1-epimerase (EC 5.1.3.3). Genes: HMPREF0665_00288 (D7N9G0), HMPREF0665_00310 (D7N9I2), HMPREF0665_01967 (D7NEI9)
  alpha-D-glucose = beta-D-glucose [RHEA:10264]

Pathway: hexose metabolism (carbohydrate metabolism) in Segatella oris C735.
